MapMan bin: Amino acid metabolism > biosynthesis > glutamate family > histidine > histidinol-phosphate phosphatase
Species: Ananas comosus
Database: MapMan bin assignment (PLAZA 5.0)
Identifier: 4.1.1.2.8
Parent bin: Amino acid metabolism > biosynthesis > glutamate family > histidine

Genes assigned to this bin (1):
- LOC109708857 (bifunctional phosphatase IMPL2, chloroplastic)
